Organism: Nostoc punctiforme PCC 73102. Proteins placed by automatic annotation (unreviewed entries).

Sub-pathway: sulfite from sulfate
Step 2 of 3: adenylyl-sulfate kinase (EC 2.7.1.25). Genes: cysC (Npun_R4678, B2IXX5)
  adenosine 5'-phosphosulfate + ATP = 3'-phosphoadenylyl sulfate + ADP + H(+) [RHEA:24152]
Step 3 of 3: phosphoadenylyl-sulfate reductase (thioredoxin) (EC 1.8.4.8). Genes: cysH (Npun_R5591, B2J6X0)
  [thioredoxin]-disulfide + sulfite + adenosine 3',5'-bisphosphate + 2 H(+) = [thioredoxin]-dithiol + 3'-phosphoadenylyl sulfate [RHEA:11724]

Pathway: hydrogen sulfide biosynthesis (sulfur metabolism) in Nostoc punctiforme PCC 73102.
